A KEGG organism pathway
Organism: Cupriavidus metallidurans (Prokaryotes > Bacteria > Betaproteobacteria > Cupriavidus)
Derived from the reference map by orthology, which does not show that the pathway is active here.

[Reaction sequence 1]
(1) Pimeloyl-[acyl-carrier protein] => 8-Amino-7-oxononanoate. Pimeloyl-[acyl-carrier protein] + L-Alanine <=> 8-Amino-7-oxononanoate + Acyl-carrier protein + CO2 (R10124, EC 2.3.1.47). Catalysed by 8-amino-7-oxononanoate synthase: bioF (Rmet_0115).
(2) New starting compound: Pimeloyl-CoA => 8-Amino-7-oxononanoate. Pimeloyl-CoA + L-Alanine <=> 8-Amino-7-oxononanoate + CoA + CO2 (R03210, EC 2.3.1.47). Catalysed by 8-amino-7-oxononanoate synthase: bioF.
(3) 8-Amino-7-oxononanoate => 7,8-Diaminononanoate. S-Adenosyl-L-methionine + 8-Amino-7-oxononanoate <=> S-Adenosyl-4-methylthio-2-oxobutanoate + 7,8-Diaminononanoate (R03231, EC 2.6.1.62). Catalysed by adenosylmethionine---8-amino-7-oxononanoate aminotransferase: bioA (Rmet_0114).
(4) 7,8-Diaminononanoate => Dethiobiotin. ATP + 7,8-Diaminononanoate + CO2 <=> ADP + Orthophosphate + Dethiobiotin (R03182, EC 6.3.3.3). Catalysed by dethiobiotin synthetase: bioD (Rmet_0116).
(5) Dethiobiotin => Biotin. Dethiobiotin + Sulfur donor + 2 S-Adenosyl-L-methionine + 2 e- + 2 H+ <=> Biotin + 2 L-Methionine + 2 5'-Deoxyadenosine (R01078, EC 2.8.1.6). Catalysed by biotin synthase: bioB (Rmet_0117).

[Reaction sequence 2 (genes listed for only part of it)]
(1) Malonyl-[acyl-carrier protein] => Malonyl-[acp] methyl ester. S-Adenosyl-L-methionine + Malonyl-[acyl-carrier protein] <=> S-Adenosyl-L-homocysteine + Malonyl-[acp] methyl ester (R09543, EC 2.1.1.197). Catalysed by malonyl-CoA O-methyltransferase: Rmet_0259.
(2) Malonyl-[acp] methyl ester => 3-Ketoglutaryl-[acp] methyl ester. Malonyl-[acp] methyl ester + Malonyl-[acyl-carrier protein] <=> 3-Ketoglutaryl-[acp] methyl ester + CO2 + Acyl-carrier protein (R10115, EC 2.3.1.179, 2.3.1.41). Catalysed by 3-oxoacyl-[acyl-carrier-protein] synthase I: Rmet_4389; 3-oxoacyl-[acyl-carrier-protein] synthase II: fabF (Rmet_2426), fabB (Rmet_4392).
(3) 3-Ketoglutaryl-[acp] methyl ester => 3-Hydroxyglutaryl-[acp] methyl ester. 3-Ketoglutaryl-[acp] methyl ester + NADPH + H+ <=> 3-Hydroxyglutaryl-[acp] methyl ester + NADP+ (R10116, EC 1.1.1.100). Catalysed by 3-oxoacyl-[acyl-carrier protein] reductase: tsaC (Rmet_0675), Rmet_0791, fabG (Rmet_2428), fabG (Rmet_2526), Rmet_2533, fabG (Rmet_3057), Rmet_3874, fabG (Rmet_4391), Rmet_4544, fabG (Rmet_5028), Rmet_5524, Rmet_5825.
(4) 3-Hydroxyglutaryl-[acp] methyl ester => Enoylglutaryl-[acp] methyl ester. 3-Hydroxyglutaryl-[acp] methyl ester <=> Enoylglutaryl-[acp] methyl ester + H2O (R10117, EC 4.2.1.59). Catalysed by 3-hydroxyacyl-[acyl-carrier-protein] dehydratase: fabZ (Rmet_1446), fabA (Rmet_4513).
(5) Enoylglutaryl-[acp] methyl ester => Glutaryl-[acp] methyl ester. Enoylglutaryl-[acp] methyl ester + NADPH + H+ <=> Glutaryl-[acp] methyl ester + NADP+ (R10118, EC 1.3.1.10). Catalysed by enoyl-[acyl-carrier protein] reductase I: fabI (Rmet_0565), fabI (Rmet_2147).
(6) Glutaryl-[acp] methyl ester => 3-Ketopimeloyl-[acp] methyl ester. Glutaryl-[acp] methyl ester + Malonyl-[acyl-carrier protein] <=> 3-Ketopimeloyl-[acp] methyl ester + CO2 + Acyl-carrier protein (R10119, EC 2.3.1.179, 2.3.1.41). Catalysed by 3-oxoacyl-[acyl-carrier-protein] synthase I: Rmet_4389; 3-oxoacyl-[acyl-carrier-protein] synthase II: fabF, fabB.
(7) 3-Ketopimeloyl-[acp] methyl ester => 3-Hydroxypimeloyl-[acp] methyl ester. 3-Ketopimeloyl-[acp] methyl ester + NADPH + H+ <=> 3-Hydroxypimeloyl-[acp] methyl ester + NADP+ (R10120, EC 1.1.1.100). Catalysed by 3-oxoacyl-[acyl-carrier protein] reductase: tsaC, Rmet_0791, fabG, Rmet_2533, Rmet_3874, Rmet_4544, Rmet_5524, Rmet_5825.
(8) 3-Hydroxypimeloyl-[acp] methyl ester => Enoylpimeloyl-[acp] methyl ester. 3-Hydroxypimeloyl-[acp] methyl ester <=> Enoylpimeloyl-[acp] methyl ester + H2O (R10121, EC 4.2.1.59). Catalysed by 3-hydroxyacyl-[acyl-carrier-protein] dehydratase: fabZ, fabA.
(9) Enoylpimeloyl-[acp] methyl ester => Pimeloyl-[acyl-carrier protein] methyl ester. Enoylpimeloyl-[acp] methyl ester + NADPH + H+ <=> Pimeloyl-[acyl-carrier protein] methyl ester + NADP+ (R10122, EC 1.3.1.10). Catalysed by enoyl-[acyl-carrier protein] reductase I: fabI.
(10) Pimeloyl-[acyl-carrier protein] methyl ester => Pimeloyl-[acyl-carrier protein]. Reaction R09725. No gene is listed for this step.

[Further reactions]
* 8-Amino-7-(carboxyamino)nonanoate => Dethiobiotin. 8-Amino-7-(carboxyamino)nonanoate + ATP <=> Dethiobiotin + ADP + Orthophosphate (R12934, EC 6.3.3.3). Catalysed by dethiobiotin synthetase: bioD.
* Biotin => Biotinyl-5'-AMP. ATP + Biotin <=> Diphosphate + Biotinyl-5'-AMP (R01074, EC 6.3.4.15). Catalysed by BirA family transcriptional regulator, biotin operon repressor / biotin---[acetyl-CoA-carboxylase] ligase: birA (Rmet_0073).
* Biotinyl-5'-AMP => Holo-[carboxylase]. Biotinyl-5'-AMP + Apo-[carboxylase] <=> AMP + Holo-[carboxylase] (R05145, EC 6.3.4.15). Catalysed by BirA family transcriptional regulator, biotin operon repressor / biotin---[acetyl-CoA-carboxylase] ligase: birA.

Name of this pathway: Biotin metabolism - Cupriavidus metallidurans
KEGG pathway rme00780
Class: Metabolism > Metabolism of cofactors and vitamins

[Modules complete in this genome]
* Biotin biosynthesis, pimeloyl-ACP/CoA => biotin (M00123)
